Nucleotide excision repair - Thermaerobacillus caldiproteolyticus
KEGG pathway acai03420
Organism: Thermaerobacillus caldiproteolyticus (Prokaryotes > Bacteria > Bacilli > Thermaerobacillus)
Derived from the reference map by orthology, which does not show that the pathway is active here.
Class: Genetic Information Processing > Replication and repair

## Genes
* mfd (ISX45_15945): transcription-repair coupling factor [K03723; EC 5.6.2.4]
* uvrA (ISX45_13900): excinuclease ABC subunit UvrA [K03701]
* uvrB (ISX45_13905): excinuclease ABC subunit UvrB [K03702]
* uvrC (ISX45_11630): excinuclease ABC subunit UvrC [K03703]
* ISX45_15410: UvrD-helicase domain-containing protein [K03657; EC 5.6.2.4]
* pcrA (ISX45_17430): DNA helicase PcrA [K03657; EC 5.6.2.4]
* polA (ISX45_11935): DNA polymerase I [K02335; EC 2.7.7.7]
* ligA (ISX45_17435): NAD-dependent DNA ligase LigA [K01972; EC 6.5.1.2]
